Lipid IV(A) biosynthesis in Sphingobacterium cellulitidis

Class: Glycolipid biosynthesis. Proteins placed by automatic annotation (unreviewed entries).

Sub-pathway: lipid IV(A) from (3R)-3-hydroxytetradecanoyl-[acyl-carrier-protein] and UDP-N-acetyl-alpha-D-glucosamine
Step 2 of 6: UDP-3-O-acyl-N-acetylglucosamine deacetylase (EC 3.5.1.108); 3-hydroxyacyl-[acyl-carrier-protein] dehydratase (EC 4.2.1.59). Genes: fabZ (GCM10011516_23820, A0A8H9G121)
  a UDP-3-O-[(3R)-3-hydroxyacyl]-N-acetyl-alpha-D-glucosamine + H2O = a UDP-3-O-[(3R)-3-hydroxyacyl]-alpha-D-glucosamine + acetate [RHEA:67816]
  a (3R)-hydroxyacyl-[ACP] = a (2E)-enoyl-[ACP] + H2O [RHEA:13097]
Step 6 of 6: tetraacyldisaccharide 4'-kinase (EC 2.7.1.130). Genes: lpxK (GCM10011516_06690, A0A8H9FWL5)
  a lipid A disaccharide + ATP = a lipid IVA + ADP + H(+) [RHEA:67840]
